Lipid-A-precursor biosynthesis

Organism: Picea abies
Source: Plant Reactome R-PAB-1119323

Inferred computationally, by protein orthology, from the curated rice pathway; names of forms and residue numbers follow that pathway's proteins.

Part of: Fatty acid and lipid metabolism

Steps:

Reaction 1: Lipid-A-disaccharide synthase
2,3-bis(3-hydroxymyristoyl)-beta-D-glucosaminyl 1-phosphate + UDP-2,3-bis(3-hydroxymyristoyl)glucosamine -> lipid A disaccharide + UDP
Location: cytosol
Catalysed by: MA_10428134g0010, lipid-A-disaccharide synthase activity (EC 2.4.1.182)
Where:
  2,3-bis(3-hydroxymyristoyl)-beta-D-glucosaminyl 1-phosphate = lipid X
  UDP-2,3-bis(3-hydroxymyristoyl)glucosamine = UDP-2,3-bis(3-hydroxytetradecanoyl)-D-glucosamine
  lipid A disaccharide = 2,3,2',3'-tetrakis(3-hydroxytetradecanoyl)-alpha-D-glucosaminyl-1,6-beta-D-glucosamine 1-phosphate

Participating genes (1): MA_10428134g0010